Selenocysteinyl-tRNA(Sec) biosynthesis in Microterricola viridarii

Class: Aminoacyl-tRNA biosynthesis. Proteins placed by automatic annotation (unreviewed entries).

Sub-pathway: L-seryl-tRNA(Sec) from L-serine and tRNA(Sec)
Step 1 of 1: serine--tRNA ligase (EC 6.1.1.11). Genes: serS (AWU67_13735, A0A0Y0NY98)
  tRNA(Ser) + L-serine + ATP = L-seryl-tRNA(Ser) + AMP + diphosphate + H(+) [RHEA:12292]
  tRNA(Sec) + L-serine + ATP = L-seryl-tRNA(Sec) + AMP + diphosphate + H(+) [RHEA:42580]
Step 1 of 1: serine--tRNA ligase (EC 6.1.1.11). Genes: serS (SAMN04489834_0427, A0A1H1MLL1)
  tRNA(Sec) + L-serine + ATP = L-seryl-tRNA(Sec) + AMP + diphosphate + H(+) [RHEA:42580]
  tRNA(Ser) + L-serine + ATP = L-seryl-tRNA(Ser) + AMP + diphosphate + H(+) [RHEA:12292]
